Arginine biosynthesis in Allochromatium vinosum DSM 180

Genome GCF_000025485.1 (Gammaproteobacteria); 11 of 12 orthologous groups present.

- ArgA, N-acetylglutamate synthase (COG1246; EC 2.3.1.1): ALVIN_RS07685 (WP_012970760.1, 454 aa)
  L-glutamate + acetyl-CoA = N-acetyl-L-glutamate + CoA + H(+)
- ArgJ, Glutamate N-acetyltransferase (ornithine transacetylase) (COG1364; EC 2.3.1.1;EC 2.3.1.35): ALVIN_RS00725 (WP_012969389.1, 405 aa)
  L-glutamate + acetyl-CoA = N-acetyl-L-glutamate + CoA + H(+); N(2)-acetyl-L-ornithine + L-glutamate = N-acetyl-L-glutamate + L-ornithine
- ArgB, N-acetylglutamate kinase (COG0548; EC 2.7.2.8): ALVIN_RS07685 (WP_012970760.1, 454 aa), ALVIN_RS14940 (WP_012972161.1, 298 aa)
  N-acetyl-L-glutamate + ATP = N-acetyl-L-glutamyl 5-phosphate + ADP
- ArgC, N-acetyl-gamma-glutamylphosphate reductase (COG0002; EC 1.2.1.38): ALVIN_RS00525 (WP_012969354.1, 340 aa)
  N-acetyl-L-glutamate 5-semialdehyde + phosphate + NADP(+) = N-acetyl-L-glutamyl 5-phosphate + NADPH + H(+)
- ArgD, Acetylornithine aminotransferase (COG4992; EC 2.6.1.11;EC 2.6.1.17): ALVIN_RS09555 (WP_043795594.1, 392 aa)
  N(2)-acetyl-L-ornithine + 2-oxoglutarate = N-acetyl-L-glutamate 5-semialdehyde + L-glutamate; N-succinyl-(2S,6S)-2,6-diaminopimelate + 2-oxoglutarate = (S)-2-succinylamino-6-oxoheptanedioate + L-glutamate
- ArgE, Acetylornithine deacetylase (COG0624; EC 3.5.1.16): ALVIN_RS02050 (WP_012969647.1, 378 aa), ALVIN_RS14120 (WP_012972003.1, 390 aa)
  N(2)-acetyl-L-ornithine + H2O = L-ornithine + acetate
- CarA, Carbamoylphosphate synthase small subunit (COG0505; EC 6.3.5.5): ALVIN_RS03525 (WP_012969936.1, 381 aa)
  hydrogencarbonate + L-glutamine + 2 ATP + H2O = carbamoyl phosphate + L-glutamate + 2 ADP + phosphate + 2 H(+)
- CarB, Carbamoylphosphate synthase large subunit (COG0458; EC 6.3.5.5): ALVIN_RS03530 (WP_012969937.1, 1069 aa)
  hydrogencarbonate + L-glutamine + 2 ATP + H2O = carbamoyl phosphate + L-glutamate + 2 ADP + phosphate + 2 H(+)
- ArgF, Ornithine carbamoyltransferase (COG0078; EC 2.1.3.3): ALVIN_RS09560 (WP_012971119.1, 306 aa)
  carbamoyl phosphate + L-ornithine = L-citrulline + phosphate + H(+)
- ArgG, Argininosuccinate synthase (COG0137; EC 6.3.4.5): ALVIN_RS11620 (WP_012971521.1, 406 aa)
  L-citrulline + L-aspartate + ATP = 2-(N(omega)-L-arginino)succinate + AMP + diphosphate + H(+)
- ArgH, Argininosuccinate lyase (COG0165; EC 4.3.2.1): ALVIN_RS02470 (WP_012969728.1, 468 aa)
  2-(N(omega)-L-arginino)succinate = fumarate + L-arginine
Not found in this genome: ArgD (COG0160)
